Organism: Aquilegia oxysepala
Source: MapMan bin assignment (PLAZA 5.0)

Genes assigned to this bin (10):
Aqoxy3G00121, Aqoxy5G03582, Aqoxy5G03662, Aqoxy5G03663, Aqoxy5G03732, Aqoxy5G03734, Aqoxy6G01992, Aqoxy7G00546, Aqoxy7G01747, Aqoxy7G01792

MapMan bin: Protein homeostasis > proteolysis > metallopeptidase activities > M48 families > zinc metalloprotease (OMA1)
Identifier: 19.4.5.5.3
Parent bin: Protein homeostasis > proteolysis > metallopeptidase activities > M48 families
